# Cell cycle - Caulobacter - Agrobacterium vitis VAT03-9
KEGG pathway avv04112
Organism: Agrobacterium vitis VAT03-9 (Prokaryotes > Bacteria > Alphaproteobacteria > Agrobacterium)
The steps and any description are KEGG's general ones. This genome's genes are matched to them by orthology.
Class: Cellular Processes > Cell growth and death

Interactions and regulation (reference wiring, genes placed by orthology):
- Key: -> activation, -| inhibition, => induced expression, =| repressed expression, --- binding, -+- dissociation, ..> indirect effect, -/- lost interaction, ... state change.
- RvVAT039_26380 [pleC]/RvVAT039_31370 [pleC] -> pleD (phosphorylation)
- RvVAT039_26380 [pleC]/RvVAT039_31370 [pleC] -| celR1 (dephosphorylation)
- RvVAT039_26380 [pleC]/RvVAT039_31370 [pleC] --- RvVAT039_25830 [divJ]
- celR1 -| RvVAT039_34120 [cckA]
- RvVAT039_25830 [divJ] -> celR1; pleD (phosphorylation)
- dnaA => dnaC_2
- lon -| ccrM
- the complex of clpP3/clpP2 + clpX -| RvVAT039_10450 [cpdR]

Genes:
- lon (RvVAT039_28710): Lon protease [K01338; EC 3.4.21.53]
- clpP3 (RvVAT039_06180): ATP-dependent Clp protease proteolytic subunit 3 [K01358; EC 3.4.21.92]
- clpP2 (RvVAT039_28690): ATP-dependent Clp protease proteolytic subunit 2 [K01358; EC 3.4.21.92]
- dnaA (RvVAT039_19720): chromosomal replication initiator protein [K02313]
- dnaC_2 (RvVAT039_27460): replicative DNA helicase [K02314; EC 5.6.2.3]
- pleD (RvVAT039_29080): PleD family two-component system response regulator [K02488; EC 2.7.7.65]
- murG (RvVAT039_03520): UDP-N-acetylglucosamine--N-acetylmuramyl-(pentapeptide) pyrophosphoryl-undecaprenol N-acetylglucosamine transferase [K02563; EC 2.4.1.227]
- ftsZ2 (RvVAT039_03440): cell division protein FtsZ [K03531]
- ftsZ (RvVAT039_17610): cell division protein FtsZ [K03531]
- clpX (RvVAT039_28700): ATP-dependent Clp protease ATP-binding subunit ClpX [K03544]
- ftsW (RvVAT039_03530): cell division protein FtsW [K03588; EC 2.4.99.28]
- ftsQ (RvVAT039_03460): cell division protein FtsQ [K03589]
- ftsA (RvVAT039_03450): cell division protein FtsA [K03590]
- RvVAT039_26380: histidine kinase [K07716; EC 2.7.13.3]
- RvVAT039_31370: two-component sensor histidine kinase [K07716; EC 2.7.13.3]
- RvVAT039_25830: two-component sensor histidine kinase [K11357; EC 2.7.13.3]
- celR1 (RvVAT039_29070): two-component system, cell cycle response regulator DivK [K11443]
- ccrM (RvVAT039_24220): methyltransferase [K13581; EC 2.1.1.72]
- RvVAT039_34120: histidine kinase [K13587; EC 2.7.13.3]
- RvVAT039_10450: response regulator [K13589]
- RvVAT039_23380: GGDEF domain-containing protein [K13590; EC 2.7.7.65]
- RvVAT039_31550: GGDEF domain-containing protein [K13590; EC 2.7.7.65]
